Lysine biosynthesis in Thalassococcus S3

Genome GCF_004216475.1 (Alphaproteobacteria); 10 of 12 orthologous groups present.

- MetL1, Aspartate kinase (COG0527; EC 2.7.2.4): CFI11_RS01515 (WP_130402380.1, 472 aa), CFI11_RS17015 (WP_130408055.1, 412 aa)
  L-aspartate + ATP = 4-phospho-L-aspartate + ADP
- Asd, Aspartate-semialdehyde dehydrogenase (COG0136; EC 1.2.1.11): CFI11_RS01575 (WP_130402404.1, 340 aa)
  L-aspartate 4-semialdehyde + phosphate + NADP(+) = 4-phospho-L-aspartate + NADPH + H(+)
- DapA, 4-hydroxy-tetrahydrodipicolinate synthase (COG0329; EC 4.3.3.7): CFI11_RS03695 (WP_130403178.1, 311 aa), CFI11_RS17965 (WP_130408413.1, 290 aa), CFI11_RS19905 (WP_130409101.1, 303 aa)
  L-aspartate 4-semialdehyde + pyruvate = (2S,4S)-4-hydroxy-2,3,4,5-tetrahydrodipicolinate + H2O + H(+)
- DapB, 4-hydroxy-tetrahydrodipicolinate reductase (COG0289; EC 1.17.1.8): CFI11_RS21310 (WP_130409501.1, 269 aa)
  (1) (S)-2,3,4,5-tetrahydrodipicolinate + NAD(+) + H2O = (2S,4S)-4-hydroxy-2,3,4,5-tetrahydrodipicolinate + NADH + H(+). (2) (S)-2,3,4,5-tetrahydrodipicolinate + NADP(+) + H2O = (2S,4S)-4-hydroxy-2,3,4,5-tetrahydrodipicolinate + NADPH + H(+)
- DapD, Tetrahydrodipicolinate N-succinyltransferase (COG2171; EC 2.3.1.117): CFI11_RS22805 (WP_130409777.1, 275 aa)
  (S)-2,3,4,5-tetrahydrodipicolinate + succinyl-CoA + H2O = (S)-2-succinylamino-6-oxoheptanedioate + CoA
- AbgB, N-acetyldiaminopimelate deacetylase (COG1473; EC 3.5.1.47): CFI11_RS08745 (WP_130405044.1, 389 aa), CFI11_RS08750 (WP_130405046.1, 387 aa), CFI11_RS10310 (WP_130405620.1, 391 aa), CFI11_RS15755 (WP_130407609.1, 387 aa)
  N-acetyl-(2S,6S)-2,6-diaminopimelate + H2O = (2S,6S)-2,6-diaminopimelate + acetate
- DapF, Diaminopimelate epimerase (COG0253; EC 5.1.1.7): CFI11_RS22715 (WP_254448994.1, 277 aa)
  (2S,6S)-2,6-diaminopimelate = meso-2,6-diaminopimelate
- LysA, Diaminopimelate decarboxylase (COG0019; EC 4.1.1.20): CFI11_RS00350 (WP_130401933.1, 811 aa), CFI11_RS01490 (WP_165390162.1, 575 aa), CFI11_RS04245 (WP_130403383.1, 421 aa)
  meso-2,6-diaminopimelate + H(+) = L-lysine + CO2
- ARO8, 2-aminoadipate aminotransferase (COG1167; EC 2.6.1.39): CFI11_RS10795 (WP_130405799.1, 464 aa), CFI11_RS17925 (WP_130408399.1, 491 aa)
  L-2-aminoadipate + 2-oxoglutarate = 2-oxoadipate + L-glutamate
- LysX, LysW-2-aminoadipate ligase (COG0189; EC 6.3.2.43): CFI11_RS04240 (WP_130403381.1, 399 aa), CFI11_RS16175 (WP_130407757.1, 302 aa), CFI11_RS20505 (WP_130409315.1, 311 aa)
  [amino-group carrier protein]-C-terminal-L-glutamate + L-2-aminoadipate + ATP = [amino-group carrier protein]-C-terminal-N-(1,4-dicarboxybutan-1-yl)-L-glutamine + ADP + phosphate + H(+)
Not found in this genome: Lys2b (COG3320), Saccharopine reductase (COG1748)
